2-deoxy-D-ribose 1-phosphate degradation in Chania multitudinisentens RB-25

Class: Carbohydrate degradation. Proteins placed by automatic annotation (unreviewed entries).

Sub-pathway: D-glyceraldehyde 3-phosphate and acetaldehyde from 2-deoxy-alpha-D-ribose 1-phosphate
Step 2 of 2: deoxyribose-phosphate aldolase (EC 4.1.2.4). Genes: deoC (Z042_20595, W0LD21), deoC (Z042_16930, W0LGJ9), deoC (Z042_21540, W0LHM7)
  2-deoxy-D-ribose 5-phosphate = D-glyceraldehyde 3-phosphate + acetaldehyde [RHEA:12821]
